# beta-Alanine metabolism - Clostridium drakei
KEGG pathway cdrk00410
Organism: Clostridium drakei (Prokaryotes > Bacteria > Clostridia > Clostridium)
Projected from a reference pathway through KEGG orthologs, so not all of it need apply to this organism.
Class: Metabolism > Metabolism of other amino acids

[Reactions]
  Propanoyl-CoA <=> Propenoyl-CoA. Electron-transferring flavoprotein + Propanoyl-CoA <=> Reduced electron-transferring flavoprotein + Propenoyl-CoA (R04432, EC 1.3.8.1). Catalysed by butyryl-CoA dehydrogenase: B9W14_01140, B9W14_06730, B9W14_06515, B9W14_06715.
  beta-Alanine <=> 3-Oxopropanoate. beta-Alanine + 2-Oxoglutarate <=> 3-Oxopropanoate + L-Glutamate (R00908, EC 2.6.1.19). Catalysed by 4-aminobutyrate aminotransferase: B9W14_14275; 4-aminobutyrate aminotransferase / (S)-3-amino-2-methylpropionate transaminase / 5-aminovalerate transaminase: B9W14_01615, B9W14_21205.
  5,6-Dihydrouracil <=> Uracil. 5,6-Dihydrouracil + NAD+ <=> Uracil + NADH + H+ (R00977, EC 1.3.1.1). Catalysed by dihydropyrimidine dehydrogenase (NAD+) subunit PreA: B9W14_07395.
  5,6-Dihydrouracil <=> 3-Ureidopropionate. 5,6-Dihydrouracil + H2O <=> 3-Ureidopropionate (R02269, EC 3.5.2.2). Catalysed by dihydropyrimidinase: B9W14_17330.
